Organism: Mus musculus (translated from human by orthology)
Evidence: text mining, prediction, high-throughput screens or automatic expansion of pathway diagrams; not curated as such by hand

Text-mined or predicted regulation:
Tnf (Tumor necrosis factor) acts on [this gene product] [REACH; PMID 31950832]
Cebpg (CCAAT/enhancer-binding protein gamma) induces transcription of [this gene product] [ExTRI; PMID 21689417]
Hand2 (Heart- and neural crest derivatives-expressed protein 2) induces transcription of [this gene product] [ExTRI; PMID 15139020]
Hnf4a (Hepatocyte nuclear factor 4-alpha) induces transcription of [this gene product] [ExTRI; PMID 17914096]
Jun (Transcription factor Jun) induces transcription of [this gene product] [ExTRI; PMID 10766246]
Stat1 induces transcription of [this gene product] [ExTRI, PAZAR, DoRothEA confidence D; PMID 21935931]
Transcription factors without a cited paper, each regulates transcription of [this gene product]: Creb3l1, Foxk2, Six5, Tfdp1 [ReMap, DoRothEA confidence D]; Ets1 [PAZAR, DoRothEA confidence D]; Pou2f1 [RegNetwork, TRED, DoRothEA confidence D]
Phosphorylation at Ser201 by Tnf [REACH; PMID 31950832]

Target: Cops5
Identifier: O35864
Protein name: COP9 signalosome complex subunit 5